A KEGG organism pathway
Organism: Delphinus delphis (saddleback dolphin) (Eukaryotes > Animals > Mammals > Artiodactyla)
Projected from a reference pathway through KEGG orthologs, so not all of it need apply to this organism.

[Genes]
- POLR1A (132435267): (RefSeq) DNA-directed RNA polymerase I subunit RPA1 [K02999; EC 2.7.7.6]
- POLR1H (132432676): DNA-directed RNA polymerase I subunit RPA12 [K03000]
- POLR1B (132435244): (RefSeq) DNA-directed RNA polymerase I subunit RPA2 [K03002; EC 2.7.7.6]
- POLR1F (132430995): DNA-directed RNA polymerase I subunit RPA43 [K03004]
- POLR1E (132427241): DNA-directed RNA polymerase I subunit RPA49 [K03005]
- POLR2A (132414947): (RefSeq) DNA-directed RNA polymerase II subunit RPB1 isoform X1 [K03006; EC 2.7.7.6]
- POLR2J (132438260): DNA-directed RNA polymerase II subunit RPB11 [K03008]
- POLR2K (132413178): DNA-directed RNA polymerases I, II, and III subunit RPABC4 [K03009]
- POLR2B (132425943): (RefSeq) DNA-directed RNA polymerase II subunit RPB2 [K03010; EC 2.7.7.6]
- POLR2C (132416301): DNA-directed RNA polymerase II subunit RPB3 [K03011]
- POLR2D (132428708): DNA-directed RNA polymerase II subunit RPB4 [K03012]
- POLR2E (132422546): DNA-directed RNA polymerases I, II, and III subunit RPABC1 [K03013]
- POLR2F (132433335): DNA-directed RNA polymerases I, II, and III subunit RPABC2 [K03014]
- POLR2G (132429245): DNA-directed RNA polymerase II subunit RPB7 [K03015]
- POLR2H (132424872): DNA-directed RNA polymerases I, II, and III subunit RPABC3 [K03016]
- POLR3A (132439905): (RefSeq) DNA-directed RNA polymerase III subunit RPC1 [K03018; EC 2.7.7.6]
- POLR3K (132438690): DNA-directed RNA polymerase III subunit RPC11 [K03019]
- POLR1D (132413750): DNA-directed RNA polymerases I and III subunit RPAC2 [K03020]
- POLR3B (132434024): (RefSeq) DNA-directed RNA polymerase III subunit RPC2 [K03021; EC 2.7.7.6]
- POLR3H (132434116): DNA-directed RNA polymerase III subunit RPC8 [K03022]
- POLR3C (132436080): DNA-directed RNA polymerase III subunit RPC3 [K03023]
- POLR3G (132423429): DNA-directed RNA polymerase III subunit RPC7 [K03024]
- POLR3GL (132436178): DNA-directed RNA polymerase III subunit RPC7 [K03024]
- POLR3F (132437834): DNA-directed RNA polymerase III subunit RPC6 [K03025]
- POLR3D (132427541): DNA-directed RNA polymerase III subunit RPC4 [K03026]
- POLR1C (132431975): DNA-directed RNA polymerases I and III subunit RPAC1 [K03027]
- POLR3E (132438067): DNA-directed RNA polymerase III subunit RPC5 [K14721]
- POLR2M (132420961): DNA-directed RNA polymerase II subunit GRINL1A [K21987]
- CRCP (132438203): DNA-directed RNA polymerase III subunit RPC9 [K25304]
- POLR1G (132415809): DNA-directed RNA polymerase I subunit RPA34 [K25436]

Name of this pathway: RNA polymerase - Delphinus delphis (saddleback dolphin)
KEGG pathway ddp03020
Class: Genetic Information Processing > Transcription
